A KEGG organism pathway
Organism: Anaerobutyricum hallii (Prokaryotes > Bacteria > Clostridia > Anaerobutyricum)
Derived from the reference map by orthology, which does not show that the pathway is active here.

Reaction sequence 1
Step 1: L-Glutamate => N-Acetyl-L-glutamate. Acetyl-CoA + L-Glutamate <=> CoA + N-Acetyl-L-glutamate (R00259, EC 2.3.1.1). Catalysed by glutamate N-acetyltransferase / amino-acid N-acetyltransferase: EHLA_1825.
Step 2: N-Acetyl-L-glutamate => N-Acetyl-L-glutamate 5-phosphate. ATP + N-Acetyl-L-glutamate <=> ADP + N-Acetyl-L-glutamate 5-phosphate (R02649, EC 2.7.2.8). Catalysed by acetylglutamate kinase: EHLA_1824.
Step 3: N-Acetyl-L-glutamate 5-phosphate => N-Acetyl-L-glutamate 5-semialdehyde. N-Acetyl-L-glutamate 5-semialdehyde + Orthophosphate + NADP+ <=> N-Acetyl-L-glutamate 5-phosphate + NADPH + H+ (R03443, EC 1.2.1.38). Catalysed by N-acetyl-gamma-glutamyl-phosphate reductase: EHLA_1826.
Step 4: N-Acetyl-L-glutamate 5-semialdehyde => N-Acetylornithine. N-Acetylornithine + 2-Oxoglutarate <=> N-Acetyl-L-glutamate 5-semialdehyde + L-Glutamate (R02283, EC 2.6.1.11). Catalysed by acetylornithine/N-succinyldiaminopimelate aminotransferase: EHLA_1823, EHLA_3197.
Step 5: N-Acetylornithine <=> L-Ornithine. N-Acetylornithine + L-Glutamate <=> L-Ornithine + N-Acetyl-L-glutamate (R02282, EC 2.3.1.35). Catalysed by glutamate N-acetyltransferase / amino-acid N-acetyltransferase: EHLA_1825.

Reaction sequence 2
Step 1: Carbamoyl phosphate + L-Ornithine => L-Citrulline. Carbamoyl phosphate + L-Ornithine <=> Orthophosphate + L-Citrulline (R01398, EC 2.1.3.3). Catalysed by ornithine carbamoyltransferase: EHLA_0223.
Step 2: L-Citrulline + L-Aspartate => N-(L-Arginino)succinate. ATP + L-Citrulline + L-Aspartate <=> AMP + Diphosphate + N-(L-Arginino)succinate (R01954, EC 6.3.4.5). Catalysed by argininosuccinate synthase: EHLA_1827.
Step 3: N-(L-Arginino)succinate => L-Arginine + Fumarate. N-(L-Arginino)succinate <=> Fumarate + L-Arginine (R01086, EC 4.3.2.1). Catalysed by argininosuccinate lyase: EHLA_1842.

Reaction sequence 3 (genes listed for only part of it)
Step 1: Ammonia => L-Glutamine. ATP + L-Glutamate + Ammonia <=> ADP + Orthophosphate + L-Glutamine (R00253, EC 6.3.1.2). Catalysed by glutamine synthetase: EHLA_0781, EHLA_1301.
Step 2: L-Glutamine => Carbamoyl phosphate. 2 ATP + L-Glutamine + HCO3- + H2O <=> 2 ADP + Orthophosphate + L-Glutamate + Carbamoyl phosphate (R00575, EC 6.3.5.5). Catalysed by carbamoyl-phosphate synthase large subunit: EHLA_0780; carbamoyl-phosphate synthase small subunit: EHLA_0779.
Step 3: Carbamoyl phosphate => L-Citrulline. Reaction R01398 (EHLA_0223), as in step 1 of reaction sequence 2.
Step 4: L-Citrulline => N-(L-Arginino)succinate. Reaction R01954 (EHLA_1827), as in step 2 of reaction sequence 2.
Step 5: N-(L-Arginino)succinate => L-Arginine. Reaction R01086 (EHLA_1842), as in step 3 of reaction sequence 2.
Step 6: L-Arginine => CO2 + Ammonia. Reaction R13308. No gene is listed for this step.

Further reactions
* Ammonia <=> Carbamoyl phosphate. ATP + Ammonia + HCO3- <=> ADP + Carbamoyl phosphate + H2O (R00150, EC 2.7.2.2). Catalysed by carbamate kinase: EHLA_0801.
* L-Glutamate <=> Ammonia. L-Glutamate + NADP+ + H2O <=> 2-Oxoglutarate + Ammonia + NADPH + H+ (R00248, EC 1.4.1.4). Catalysed by glutamate dehydrogenase (NADP+): EHLA_0898.
* L-Glutamine => Ammonia. L-Glutamine + H2O <=> L-Glutamate + Ammonia (R00256, EC 6.3.5.5). Catalysed by carbamoyl-phosphate synthase large subunit: EHLA_0780; carbamoyl-phosphate synthase small subunit: EHLA_0779.
* 2-Oxoglutarate => L-Glutamate. L-Alanine + 2-Oxoglutarate <=> Pyruvate + L-Glutamate (R00258, EC 2.6.1.2). Catalysed by alanine-synthesizing transaminase: EHLA_1381.
* 2-Oxoglutarate => L-Glutamate. L-Aspartate + 2-Oxoglutarate <=> Oxaloacetate + L-Glutamate (R00355, EC 2.6.1.1). Catalysed by aspartate aminotransferase: EHLA_1066, EHLA_0888.

Name of this pathway: Arginine biosynthesis - Anaerobutyricum hallii
KEGG pathway ehl00220
Class: Metabolism > Amino acid metabolism

Modules complete in this genome
* Ornithine biosynthesis, glutamate => ornithine (M00028)
* Arginine biosynthesis, ornithine => arginine (M00844)
